Protoheme biosynthesis in Amantichitinum ursilacus

Class: Porphyrin-containing compound metabolism. Proteins placed by automatic annotation (unreviewed entries).

Sub-pathway: protoheme from protoporphyrin-IX
Step 1 of 1: protoporphyrin ferrochelatase (EC 4.98.1.1); coproporphyrin ferrochelatase (EC 4.99.1.9). Genes: hemH (WG78_00695, A0A0N0XNF5)
  heme b + 2 H(+) = protoporphyrin IX + Fe(2+) [RHEA:22584]
  Fe-coproporphyrin III + 2 H(+) = coproporphyrin III + Fe(2+) [RHEA:49572]

Not placed at a step:
Other members. Genes: WG78_13270 (A0A0N0GMV8)
